# Circadian entrainment - Ornithorhynchus anatinus (platypus)
KEGG pathway oaa04713
Organism: Ornithorhynchus anatinus (platypus) (Eukaryotes > Animals > Mammals > Monotremata)
Derived from the reference map by orthology, which does not show that the pathway is active here.
Class: Organismal Systems > Environmental adaptation

## Interactions and regulation (reference wiring, genes placed by orthology)
  ITPR1/ITPR3/100681668 [ITPR1] is linked to NOS1 and CALM1 group (CALM1, CALM2, CALML4, CALM3, CALML3, 100085924 [CALM], 103165382 [CALM]) via Calcium cation.
  CALM1 group activates CAMK2D group (CAMK2D, CAMK2A, CAMK2G, CAMK2B).
  CAMK2D group activates NOS1 by phosphorylation.
  CAMK2D group indirectly activates MAPK1/MAPK3.
  NOS1 is linked to MAPK1/MAPK3 and RASD1 via Nitric oxide.
  NOS1 binds NOS1AP.
  NOS1AP binds RASD1.
  RASD1 activates GNAI1 group (GNAI1, GNAI2, GNAI3, GNAO1, GNB1, GNB2, GNB3, GNB4, GNB5, GNG2, GNG3, GNG4, GNG5, GNG7, GNG8, GNG10, GNG14, GNG12, GNG13, GNGT1, GNGT2, 100074566 [GNAO], 100087037 [GNB5], 114813799 [GNG11]).
  GNAI1 group indirectly activates MAPK1/MAPK3.
  MAPK1/MAPK3 activates RPS6KA5 by phosphorylation.
  RPS6KA5 activates CREB1 by phosphorylation.
  CREB1 induces expression of PER1/PER2 and FOS.
  RYR1/RYR2/RYR3 is linked to NOS1 and CALM1 group via Calcium cation.
  L-Glutamate is linked to GRIA1 group (GRIA1, GRIA2, GRIA3, GRIA4) and GRIN1 group (GRIN1, GRIN2A, GRIN2B, GRIN2C, GRIN2D) (relation type not given).
  GRIN1 group is linked to NOS1 and CALM1 group via Calcium cation.
  GRIN1 group indirectly activates CACNA1G/CACNA1H/CACNA1I.
  CACNA1G/CACNA1H/CACNA1I is linked to NOS1 and CALM1 group via Calcium cation.
  GRIA1 group indirectly activates GRIN1 group.
  GRIN1 group indirectly activates CACNA1C/CACNA1D.
  CACNA1C/CACNA1D is linked to CALM1 group and NOS1 via Calcium cation.
  NOS1 is linked to GUCY1A1 group (GUCY1A1, GUCY1A2, GUCY1B1, 100082922 [GUCY1B]) via Nitric oxide.
  GUCY1A1 group is linked to PRKG1/PRKG2/100075531 [PRKG1] via 3',5'-Cyclic GMP.
  PRKG1/PRKG2/100075531 [PRKG1] indirectly activates CREB1.
  ADCYAP1/100093580 [ADCYAP] activates ADCYAP1R1/100088513 [ADCYAP1R1].
  ADCYAP1R1/100088513 [ADCYAP1R1] activates GNAS group (GNAS, GNB1, GNB2, GNB3, GNB4, GNB5, GNG2, GNG3, GNG4, GNG5, GNG7, GNG8, GNG10, GNG14, GNG12, GNG13, GNGT1, GNGT2, 100087037 [GNB5], 114813799 [GNG11]).
  GNAS group activates ADCY1 group (ADCY1, ADCY2, ADCY3, ADCY4, ADCY5, ADCY6, ADCY7, ADCY8, ADCY9, ADCY10, 103165694 [ADCY10]).
  ADCY1 group is linked to PRKACB/PRKX/PRKACA via 3',5'-Cyclic AMP.
  PRKACB/PRKX/PRKACA activates CREB1 by phosphorylation.
  PRKACB/PRKX/PRKACA indirectly activates RPS6KA5.
  ADCYAP1R1/100088513 [ADCYAP1R1] activates GNAS.
  GNAS activates ADCY1 group.
  GNAS dissociates from GNB1 group (GNB1, GNB2, GNB3, GNB4, GNB5, GNG2, GNG3, GNG4, GNG5, GNG7, GNG8, GNG10, GNG14, GNG12, GNG13, GNGT1, GNGT2, 100087037 [GNB5], 114813799 [GNG11]).
  GNB1 group indirectly activates MAPK1/MAPK3.
  RASD1 indirectly inhibits GNB1 group and PRKACB/PRKX/PRKACA.
  Melatonin is linked to MTNR1B and GPR50/MTNR1A (relation type not given).
  MTNR1B activates GNAI2 group (GNAI1, GNAI2, GNAI3, GNB1, GNB2, GNB3, GNB4, GNB5, GNG2, GNG3, GNG4, GNG5, GNG7, GNG8, GNG10, GNG14, GNG12, GNG13, GNGT1, GNGT2, 100087037 [GNB5], 114813799 [GNG11]) and GNB2 group (GNB1, GNB2, GNB3, GNB4, GNB5, GNG2, GNG3, GNG4, GNG5, GNG7, GNG8, GNG10, GNG14, GNG12, GNG13, GNGT1, GNGT2, 100080691 [GNAQ], 100080718 [GNAQ], 100087037 [GNB5], 114813799 [GNG11]).
  GNAI2 group inhibits ADCY1 group.
  GNB2 group activates PLCB1 group (PLCB1, PLCB3, PLCB4, PLCB2).
  PLCB1 group is linked to PRKCA/PRKCB/PRKCG via Diacylglycerol.
  GPR50/MTNR1A activates GNAI2 group.
  GNAI2 group activates KCNJ3 group (KCNJ3, KCNJ6, KCNJ9, KCNJ5).

## Genes
  CALM1 (100075369): calmodulin-like [K02183]
  CALM2 (100083509): calmodulin-2 [K02183]
  CALML4 (100085837): calmodulin-like protein 4 isoform X1 [K02183]
  100085924: uncharacterized LOC100085924 [K02183]
  103165382: calmodulin-A-like [K02183]
  CALM3 (114812128): calmodulin-3 [K02183]
  CALML3 (114816270): calmodulin-like protein 3 [K02183]
  PER2 (100074740): period circadian protein homolog 2 isoform X1 [K02633]
  PRKCA (100079107): protein kinase C alpha type-like [K02677; EC 2.7.11.13]
  GPR50 (100082251): melatonin receptor type 1A [K04285]
  MTNR1A (100089825): melatonin receptor type 1A [K04285]
  MTNR1B (100082062): melatonin receptor type 1B [K04286]
  PRKACB (100078846): cAMP-dependent protein kinase catalytic subunit alpha-like [K04345; EC 2.7.11.11]
  PRKX (100083943): serine/threonine-protein kinase PRKX-like [K04345; EC 2.7.11.11]
  PRKACA (100088079): cAMP-dependent protein kinase catalytic subunit alpha-like [K04345; EC 2.7.11.11]
  GNG14 (100078907): guanine nucleotide-binding protein G(I)/G(S)/G(O) subunit gamma-12-like [K04347]
  GNG12 (100081920): guanine nucleotide-binding protein G(I)/G(S)/G(O) subunit gamma-12-like [K04347]
  MAPK1 (100085480): mitogen-activated protein kinase 1-like [K04371; EC 2.7.11.24]
  MAPK3 (100086487): mitogen-activated protein kinase 3 [K04371; EC 2.7.11.24]
  FOS (100075021): proto-oncogene c-Fos-like [K04379]
  RPS6KA5 (100075221): ribosomal protein S6 kinase, 90kDa, polypeptide 5 [K04445; EC 2.7.11.1]
  CAMK2D (100074083): calcium/calmodulin-dependent protein kinase type II subunit delta isoform X1 [K04515; EC 2.7.11.17]
  CAMK2A (100079279): calcium/calmodulin-dependent protein kinase type II subunit alpha-like [K04515; EC 2.7.11.17]
  CAMK2G (100089453): calcium/calmodulin-dependent protein kinase type II subunit gamma-like [K04515; EC 2.7.11.17]
  CAMK2B (100089905): calcium/calmodulin-dependent protein kinase type II subunit beta isoform X1 [K04515; EC 2.7.11.17]
  100074566: guanine nucleotide-binding protein G(o) subunit alpha-like [K04534]
  GNAO1 (100079602): guanine nucleotide-binding protein G(o) subunit alpha isoform X1 [K04534]
  GNB1 (100077049): guanine nucleotide binding protein (G protein), beta polypeptide 1 [K04536]
  GNB2 (114807890): guanine nucleotide-binding protein G(I)/G(S)/G(T) subunit beta-2 [K04537]
  GNB4 (100073829): guanine nucleotide binding protein (G protein), beta polypeptide 4 [K04538]
  GNB5 (100081114): guanine nucleotide-binding protein subunit beta-5-like [K04539]
  100087037: guanine nucleotide-binding protein subunit beta-5-like [K04539]
  GNG3 (100082845): guanine nucleotide-binding protein G(I)/G(S)/G(O) subunit gamma-3-like [K04540]
  GNG4 (114805646): guanine nucleotide-binding protein G(I)/G(S)/G(O) subunit gamma-4 [K04541]
  GNG5 (100092247): guanine nucleotide-binding protein G(I)/G(S)/G(O) subunit gamma-5-like [K04542]
  GNG7 (100076953): guanine nucleotide-binding protein G(I)/G(S)/G(O) subunit gamma-7-like [K04543]
  GNG8 (100088135): guanine nucleotide-binding protein G(I)/G(S)/G(O) subunit gamma-8 [K04544]
  GNG10 (100081252): guanine nucleotide binding protein (G protein), gamma 10 [K04545]
  114813799: guanine nucleotide-binding protein G(I)/G(S)/G(O) subunit gamma-11 [K04546]
  GNG13 (100085219): guanine nucleotide-binding protein G(I)/G(S)/G(O) subunit gamma-13-like [K04547]
  GNGT1 (100077961): guanine nucleotide-binding protein G(T) subunit gamma-T1-like [K04548]
  GNGT2 (114815157): guanine nucleotide-binding protein G(I)/G(S)/G(O) subunit gamma-T2 [K04549]
  100088513: pituitary adenylate cyclase-activating polypeptide type I receptor-like [K04587]
  ADCYAP1R1 (100092092): pituitary adenylate cyclase-activating polypeptide type I receptor-like [K04587]
  GNAI1 (100075665): guanine nucleotide-binding protein G(i) subunit alpha-1-like [K04630]
  GNAI2 (100077742): guanine nucleotide-binding protein G(i) subunit alpha-2 isoform X1 [K04630]
  GNAI3 (100089995): guanine nucleotide-binding protein G(k) subunit alpha-like [K04630]
  GNAS (100080392): guanine nucleotide-binding protein G(s) subunit alpha-like [K04632]
  100080691: guanine nucleotide-binding protein G(q) subunit alpha-like [K04634]
  100080718: guanine nucleotide-binding protein G(q) subunit alpha-like [K04634]
  CACNA1C (100082618): voltage-dependent L-type calcium channel subunit alpha-1C [K04850]
  CACNA1D (100077296): voltage-dependent L-type calcium channel subunit alpha-1D [K04851]
  CACNA1G (100089403): voltage-dependent T-type calcium channel subunit alpha-1G isoform X8 [K04854]
  CACNA1H (103165526): voltage-dependent T-type calcium channel subunit alpha-1H [K04855]
  CACNA1I (100075872): calcium channel, voltage-dependent, T type, alpha 1I subunit [K04856]
  ITPR1 (100075749): inositol 1,4,5-trisphosphate receptor type 1 isoform X1 [K04958]
  100681668: inositol 1 [K04958]
  ITPR3 (100088770): inositol 1,4,5-trisphosphate receptor type 3 [K04960]
  RYR1 (100681936): ryanodine receptor 1 [K04961]
  RYR2 (100084273): ryanodine receptor 2-like [K04962]
  RYR3 (100089020): ryanodine receptor 3 [K04963]
  KCNJ3 (100081077): potassium inwardly-rectifying channel, subfamily J, member 3 [K04997]
  KCNJ5 (100074167): G protein-activated inward rectifier potassium channel 4-like [K04999]
  KCNJ6 (100078754): uncharacterized LOC100078754 [K05000]
  KCNJ9 (100086093): G protein-activated inward rectifier potassium channel 3-like [K05002]
  GRIA1 (100075295): glutamate receptor, ionotropic, AMPA 1 [K05197]
  GRIA2 (100079654): glutamate receptor, ionotropic, AMPA 2 [K05198]
  GRIA3 (100079680): glutamate receptor, ionotropic, AMPA 3 [K05199]
  GRIA4 (100078422): glutamate receptor, ionotropic, AMPA 4 [K05200]
  GRIN1 (100082705): glutamate [NMDA] receptor subunit zeta-1-like [K05208]
  GRIN2A (100074436): glutamate [NMDA] receptor subunit epsilon-1-like [K05209]
  GRIN2B (100090612): glutamate [NMDA] receptor subunit epsilon-2-like [K05210]
  GRIN2C (100681823): LOW QUALITY PROTEIN: glutamate receptor ionotropic, NMDA 2C [K05211]
  GRIN2D (100084653): glutamate receptor ionotropic, NMDA 2D [K05212]
  ADCYAP1 (100081227): glucagon family neuropeptides-like [K05262]
  100093580: pituitary adenylate cyclase-activating polypeptide-like [K05262]
  PLCB1 (100078508): 1-phosphatidylinositol-4 [K05858; EC 3.1.4.11]
  PLCB3 (100081349): 1-phosphatidylinositol 4,5-bisphosphate phosphodiesterase beta-3 [K05858; EC 3.1.4.11]
  PLCB4 (100084272): 1-phosphatidylinositol 4,5-bisphosphate phosphodiesterase beta-4 isoform X1 [K05858; EC 3.1.4.11]
  PLCB2 (100086536): 1-phosphatidylinositol 4,5-bisphosphate phosphodiesterase beta-2 [K05858; EC 3.1.4.11]
  CREB1 (100093310): cyclic AMP-responsive element-binding protein 1-like [K05870]
  PRKG1 (100073431): protein kinase, cGMP-dependent, type I [K07376; EC 2.7.11.12]
  100075531: cGMP-dependent protein kinase 2-like [K07376; EC 2.7.11.12]
  PRKG2 (100082499): cGMP-dependent protein kinase 2-like [K07376, K19477; EC 2.7.11.12, 2.7.11.12]
  GNB3 (100090311): guanine nucleotide-binding protein G(I)/G(S)/G(T) subunit beta-3-like [K07825]
  GNG2 (100084993): guanine nucleotide-binding protein G(I)/G(S)/G(O) subunit gamma-2-like [K07826]
  RASD1 (100079964): RAS, dexamethasone-induced Ras-related protein 1 [K07843]
  ADCY1 (103168601): LOW QUALITY PROTEIN: adenylate cyclase type 1 [K08041; EC 4.6.1.1]
  ADCY2 (100089708): adenylate cyclase 2 (brain) [K08042; EC 4.6.1.1]
  ADCY3 (100085901): adenylate cyclase 3 [K08043; EC 4.6.1.1]
  ADCY4 (103168714): adenylate cyclase type 4 isoform X1 [K08044; EC 4.6.1.1]
  ADCY5 (114811232): adenylate cyclase type 5 [K08045; EC 4.6.1.1]
  ADCY6 (100081118): adenylate cyclase type 6-like [K08046; EC 4.6.1.1]
  ADCY7 (100076221): adenylate cyclase type 7-like [K08047; EC 4.6.1.1]
  ADCY8 (100077908): adenylate cyclase 8 (brain) [K08048; EC 4.6.1.1]
  ADCY9 (100080569): adenylate cyclase type 9-like [K08049; EC 4.6.1.1]
  ADCY10 (100083210): adenylate cyclase type 10-like [K11265; EC 4.6.1.1]
  103165694: adenylate cyclase type 10-like [K11265; EC 4.6.1.1]
  GUCY1A1 (100075186): guanylate cyclase soluble subunit alpha-3-like [K12318; EC 4.6.1.2]
  GUCY1A2 (100077965): guanylate cyclase soluble subunit alpha-2-like [K12318; EC 4.6.1.2]
  GUCY1B1 (100079900): guanylate cyclase 1, soluble, beta 3 [K12319; EC 4.6.1.2]
  100082922: guanylate cyclase soluble subunit beta-2-like [K12319; EC 4.6.1.2]
  NOS1 (100079842): nitric oxide synthase 1 (neuronal) [K13240; EC 1.14.13.39]
  NOS1 (100093259): LOW QUALITY PROTEIN: nitric oxide synthase, brain [K13240; EC 1.14.13.39]
  NOS1AP (100087340): carboxyl-terminal PDZ ligand of neuronal nitric oxide synthase protein [K16513]
  PRKCB (100074181): protein kinase C beta type isoform X1 [K19662; EC 2.7.11.13]
  PRKCG (100085442): protein kinase C gamma type [K19663; EC 2.7.11.13]
  PER1 (100088483): period circadian protein homolog 1 [K21944]
